Organism: Staphylococcus rostri. Proteins placed by automatic annotation (unreviewed entries).

Member: glycine hydroxymethyltransferase (EC 2.1.2.1). Genes: glyA (CD122_08295, A0A2K3YLG4)
  (6R)-5,10-methylene-5,6,7,8-tetrahydrofolate + glycine + H2O = (6S)-5,6,7,8-tetrahydrofolate + L-serine [RHEA:15481]
Member: formate--tetrahydrofolate ligase (EC 6.3.4.3). Genes: fhs (CD122_01540, A0A2K3YVW2)
  (6S)-5,6,7,8-tetrahydrofolate + formate + ATP = (6R)-10-formyltetrahydrofolate + ADP + phosphate [RHEA:20221]
Member: methylenetetrahydrofolate dehydrogenase (NADP(+)) (EC 1.5.1.5); methenyltetrahydrofolate cyclohydrolase (EC 3.5.4.9). Genes: folD (CD122_09315, A0A2K3YJI4)
  (6R)-5,10-methylene-5,6,7,8-tetrahydrofolate + NADP(+) = (6R)-5,10-methenyltetrahydrofolate + NADPH [RHEA:22812]
  (6R)-5,10-methenyltetrahydrofolate + H2O = (6R)-10-formyltetrahydrofolate + H(+) [RHEA:23700]
Other members. Genes: CD122_07525 (A0A2K3YNV4)

Pathway: tetrahydrofolate interconversion (one-carbon metabolism) in Staphylococcus rostri.
